Organism: Marinobacter excellens LAMA 842. Proteins placed by automatic annotation (unreviewed entries).

Sub-pathway: ppGpp from GDP
Step 1 of 1: guanosine-3',5'-bis(diphosphate) 3'-diphosphatase (EC 3.1.7.2). Genes: J122_2544 (A0A137S8Y8)
  guanosine 3',5'-bis(diphosphate) + H2O = GDP + diphosphate + H(+) [RHEA:14253]

Pathway: ppGpp biosynthesis (purine metabolism) in Marinobacter excellens LAMA 842.
